# Biosynthesis of various plant secondary metabolites - Lysinibacillus fusiformis
KEGG pathway lfu00999
Organism: Lysinibacillus fusiformis (Prokaryotes > Bacteria > Bacilli > Lysinibacillus)
Genes are placed on KEGG's reference pathway by orthology. The organism may not use every step.
Class: Metabolism > Biosynthesis of other secondary metabolites

[Reactions]
L-Methionine => S-Adenosyl-L-methionine. Orthophosphate + Diphosphate + S-Adenosyl-L-methionine <=> ATP + L-Methionine + H2O (R00177, EC 2.5.1.6). Catalysed by S-adenosylmethionine synthetase: HR49_05895.
3-Dehydroshikimate => 3,5-Dehydroshikimate. 3-Dehydroshikimate + NADP+ <=> 3,5-Dehydroshikimate + NADPH + H+ (R12885, EC 1.1.1.25). Catalysed by shikimate dehydrogenase: HR49_07610.
